Organism: Paenibacillus borealis. Proteins placed by automatic annotation (unreviewed entries).

Sub-pathway: N(2)-acetyl-L-ornithine from L-glutamate
Step 1 of 4: amino-acid N-acetyltransferase (EC 2.3.1.1); glutamate N-acetyltransferase (EC 2.3.1.35). Genes: argJ (PBOR_33455, A0A089LK35)
  L-glutamate + acetyl-CoA = N-acetyl-L-glutamate + CoA + H(+) [RHEA:24292]
  N(2)-acetyl-L-ornithine + L-glutamate = N-acetyl-L-glutamate + L-ornithine [RHEA:15349]
Step 2 of 4: acetylglutamate kinase (EC 2.7.2.8). Genes: argB (PBOR_33450, A0A089LI92)
  N-acetyl-L-glutamate + ATP = N-acetyl-L-glutamyl 5-phosphate + ADP [RHEA:14629]
Step 3 of 4: N-acetyl-gamma-glutamyl-phosphate reductase (EC 1.2.1.38). Genes: argC (PBOR_33460, A0A089LPX7)
  N-acetyl-L-glutamate 5-semialdehyde + phosphate + NADP(+) = N-acetyl-L-glutamyl 5-phosphate + NADPH + H(+) [RHEA:21588]
Step 4 of 4: acetylornithine transaminase (EC 2.6.1.11). Genes: argD (PBOR_33445, A0A089LMD9)
  N(2)-acetyl-L-ornithine + 2-oxoglutarate = N-acetyl-L-glutamate 5-semialdehyde + L-glutamate [RHEA:18049]

Sub-pathway: carbamoyl phosphate from bicarbonate
Step 1 of 1: carbamoyl-phosphate synthase (glutamine-hydrolyzing) (EC 6.3.5.5); carbamoyl-phosphate synthase (ammonia) (EC 6.3.4.16). Genes: carB (PBOR_27050, A0A089LJ98)
  hydrogencarbonate + L-glutamine + 2 ATP + H2O = carbamoyl phosphate + L-glutamate + 2 ADP + phosphate + 2 H(+) [RHEA:18633]
  hydrogencarbonate + NH4(+) + 2 ATP = carbamoyl phosphate + 2 ADP + phosphate + 2 H(+) [RHEA:18029]

Sub-pathway: L-arginine from L-ornithine and carbamoyl phosphate
Step 2 of 3: argininosuccinate synthase (EC 6.3.4.5). Genes: argG (PBOR_33430, A0A089LPX3)
  L-citrulline + L-aspartate + ATP = 2-(N(omega)-L-arginino)succinate + AMP + diphosphate + H(+) [RHEA:10932]
Step 3 of 3: argininosuccinate lyase (EC 4.3.2.1). Genes: argH (PBOR_33425, A0A089LK31)
  2-(N(omega)-L-arginino)succinate = fumarate + L-arginine [RHEA:24020]

Not placed at a step:
Other members. Genes: argR (PBOR_24510, A0A089LKR8)

Pathway: L-arginine biosynthesis (amino-acid biosynthesis) in Paenibacillus borealis.
